Chromatin organisation > histone chaperone activities > histone chaperone (ASF1)
Solanum tuberosum, MapMan bin assignment (PLAZA 5.0)

Identifier: 12.2.4
Parent bin: Chromatin organisation > histone chaperone activities

Genes assigned to this bin (3):
- LOC102604221 (histone chaperone ASF1B-like)
- LOC102599244 (probable histone chaperone ASF1A)
- LOC102600796 (histone chaperone ASF1B)
